Phytohormone action > cytokinin > biosynthesis > IP-type-cytokinin synthase (IPT)
Chenopodium quinoa, MapMan bin assignment (MapMan store resource 546)

Identifier: 11.4.1.1
Parent bin: Phytohormone action > cytokinin > biosynthesis

Genes assigned to this bin (6):
- aur62030078-ra
- aur62035204-ra
- aur62036807-ra
- aur62038224-ra
- aur62040283-ra
- aur62041244-ra
